type I lipoteichoic acid biosynthesis (S. aureus) in Microchloropsis gaditana
Subsystem of 16bestgem Nannochloropsis gaditana, a genome-scale metabolic model of Microchloropsis gaditana. It holds 5 reactions and 44 genes.

1. 1,2-diacylglycerol kinase (ambiguous)
   ATP + a 1,2-diacyl-sn-glycerol → H+ + a phosphatidate + ADP  (cytosol)
   Genes: (Naga_100004g137) or (Naga_100089g7) or (Naga_100017g47) or (Naga_100220g6) or (Naga_100021g40) or (Naga_100017g47 and Naga_100089g7) or (Naga_100048g21 and Naga_100301g3 and Naga_100030g51 and Naga_100315g1 and Naga_100049g13)

2. phosphatidate cytidylyltransferase
   CTP + a phosphatidate + H+ → a CDP-diacylglycerol + diphosphate  (cytosol)
   Genes: (Naga_100001g200) or (Naga_100008g58) or (Naga_100003g10) or (Naga_100106g17) or (Naga_100056g35) or (Naga_100819g2) or (Naga_100008g57) or (Naga_100002g146)

3. cdp-diacylglycerol--glycerol-3-phosphate 3-phosphatidyltransferase
   a CDP-diacylglycerol + sn-glycerol 3-phosphate → CMP + a phosphatidylglycerophosphate + H+  (cytosol)
   Genes: (Naga_100081g13) or (Naga_101156g2) or (Naga_101812g1 and Naga_101156g2)

4. PGP phosphatase
   a phosphatidylglycerophosphate + H2O → a phosphatidylglycerol + phosphate  (cytosol)
   Genes: (Naga_100038g4) or (Naga_100001g133) or (Naga_100952g1) or (Naga_100116g3)

5. udp-glucose pyrophosphorylase 2
   UTP + α-D-glucopyranose 1-phosphate + H+ ⇌ UDP-α-D-glucose + diphosphate  (cytosol)
   Genes: (Naga_100065g10) or (Naga_100003g178) or (Naga_100309g5) or (Naga_100071g9) or (Naga_100013g89) or (Naga_100071g9 and Naga_100003g178) or (Naga_100283g3) or (Naga_100336g4 and Naga_100533g2 and Naga_100167g9 and Naga_100167g3 and Naga_100294g5 and Naga_100417g5 and Naga_100417g4 and Naga_101291g1 and Naga_100533g1 and Naga_100716g4 and Naga_100294g11 and Naga_103028g1 and Naga_100292g3)

Genes: Naga_100001g200, Naga_100008g58, Naga_100003g10, Naga_100106g17, Naga_100056g35, Naga_100819g2, Naga_100008g57, Naga_100002g146, Naga_100004g137, Naga_100089g7, Naga_100017g47, Naga_100220g6, Naga_100021g40, Naga_100048g21, Naga_100301g3, Naga_100030g51, Naga_100315g1, Naga_100049g13, Naga_100065g10, Naga_100003g178, Naga_100309g5, Naga_100071g9, Naga_100013g89, Naga_100283g3, Naga_100336g4, Naga_100533g2, Naga_100167g9, Naga_100167g3, Naga_100294g5, Naga_100417g5, Naga_100417g4, Naga_101291g1, Naga_100533g1, Naga_100716g4, Naga_100294g11, Naga_103028g1, Naga_100292g3, Naga_100038g4, Naga_100001g133, Naga_100952g1, Naga_100116g3, Naga_100081g13, Naga_101156g2, Naga_101812g1